One subsystem of AGORA2 Streptococcus mitis SPAR10, a genome-scale metabolic model of Streptococcus mitis SPAR10, version 2.01: 3 reactions and 4 genes.

1. L-Glutamate 5-Semialdehyde Dehydratase (Spontaneous)
   L-Glutamate 5-semialdehyde → 1-Pyrroline-5-carboxylate + H2O + H+  (cytosol)

2. Ornithine Decarboxylase, EC 4.1.1.17
   H+ + Ornithine → CO2 + Putrescine  (cytosol)
   Genes: SPAR10_RS05425 or WP_004251617.1

3. Spermidine Synthase, EC 2.5.1.16
   S-Adenosylmethioninamine + Putrescine → 5-Methylthioadenosine + H+ + Spermidine  (cytosol)
   Genes: WP_004251963.1 or SPAR10_RS08375

Genes: SPAR10_RS05425, WP_004251617.1, WP_004251963.1, SPAR10_RS08375

Subsystem: Urea cycle